Cell cycle organisation > DNA replication > elongation > DNA polymerase delta complex > component POLD4
Digitaria exilis, MapMan bin assignment (PLAZA 5.0)

Identifier: 13.2.3.2.4
Parent bin: Cell cycle organisation > DNA replication > elongation > DNA polymerase delta complex

Genes assigned to this bin (5):
DexiUA01G0007080, Dexi6B01G0004780, Dexi2A01G0023550, Dexi2B01G0022200, Dexi6A01G0005130
